Glycerol fermentation in Byssothecium circinans

Class: Polyol metabolism. Proteins placed by automatic annotation (unreviewed entries).

Sub-pathway: glycerone phosphate from glycerol (oxidative route)
Step 2 of 2: glycerone kinase (EC 2.7.1.29); triokinase (EC 2.7.1.28). Genes: CC80DRAFT_454457 (A0A6A5THE9), CC80DRAFT_470225 (A0A6A5U095)
  dihydroxyacetone + ATP = dihydroxyacetone phosphate + ADP + H(+) [RHEA:15773]
  D-glyceraldehyde + ATP = D-glyceraldehyde 3-phosphate + ADP + H(+) [RHEA:13941]
